One subsystem of KBase model GCF_000813245.1, a genome-scale metabolic model of Thermofilum adornatum 1505: 4 reactions and 5 genes.
The model file names no subsystems; reactions are grouped by the subsystem or pathway that their identifiers have in BiGG, VMH, KEGG or MetaCyc, so a group may be only a fragment of its pathway.

- ATP + D-Tagatose 6-phosphate <=> ADP + H+ + D-Tagatose 1,6-biphosphate in the cytosol. ATP:D-tagatose-6-phosphate 1-phosphotransferase (EC 2.7.1.11, 2.7.1.144, 2.7.1.56), encoded by TCARB_RS02810. KEGG R03236.
- UDP-glucose <=> UDP-galactose in the cytosol. UDPglucose 4-epimerase (EC 5.1.3.2), encoded by TCARB_RS04185 and TCARB_RS02340. KEGG R00291.
- UTP + D-Galactose 1-phosphate <=> PPi + UDP-galactose in the cytosol. UTP:alpha-D-galactose-1-phosphate uridylyltransferase (EC 2.7.7.10), encoded by galT. KEGG R00502.
- ATP + Galactose <=> ADP + H+ + D-Galactose 1-phosphate in the cytosol. ATP:D-galactose 1-phosphotransferase (EC 2.7.1.6), encoded by TCARB_RS02065. KEGG R01092.

Genes: TCARB_RS02810, TCARB_RS04185, TCARB_RS02340, galT, TCARB_RS02065

Subsystem: Galactose metabolism